Flagellar assembly - Petrocella atlantisensis
KEGG pathway cbar02040
Organism: Petrocella atlantisensis (Prokaryotes > Bacteria > Clostridia > Petrocella)
Genes are placed on KEGG's reference pathway by orthology. The organism may not use every step.
Class: Cellular Processes > Cell motility

[Genes]
flgB (PATL70BA_0475): flagellar basal-body rod protein FlgB [K02387]
flgC (PATL70BA_0474): flagellar basal-body rod protein FlgC [K02388]
flgG (PATL70BA_2619): flagellar basal-body rod protein FlgG [K02392]
flgK (PATL70BA_2629): flagellar hook-associated protein 1 [K02396]
flgK (PATL70BA_2630): flagellar hook-associated protein 1 [K02396]
flgL (PATL70BA_2631): flagellar hook-associated protein 3 FlgL [K02397]
flgM (PATL70BA_2627): negative regulator of flagellin synthesis FlgM [K02398]
flhA (PATL70BA_0450): flagellar biosynthesis protein FlhA [K02400]
flhB (PATL70BA_0451): flagellar biosynthesis protein FlhB [K02401]
sigD (PATL70BA_0440): RNA polymerase sigma factor FliA [K02405]
PATL70BA_1760: Flagellin [K02406]
fliE (PATL70BA_0473): flagellar hook-basal body complex protein FliE [K02408]
fliF (PATL70BA_0472): flagellar M-ring protein FliF [K02409]
fliG (PATL70BA_0471): flagellar motor switch protein FliG [K02410]
fliI (PATL70BA_0469): flagellar-specific ATPase subunit of export apparatus [K02412; EC 7.4.2.8]
fliJ (PATL70BA_0468): flagellar protein FliJ [K02413]
fliY (PATL70BA_0457): flagellar motor switch protein FliN [K02417]
fliO (PATL70BA_0455): flagellar protein FliO/FliZ [K02418]
fliP (PATL70BA_0454): flagellar biosynthesis protein FliP [K02419]
fliQ (PATL70BA_0453): flagellar biosynthesis protein FliQ [K02420]
PATL70BA_0452: Flagellar biosynthetic protein FliR [K02421]
ytxD (PATL70BA_0461): Uncharacterized 29.3 kDa protein in ccpA 3'region [K02556]
PATL70BA_0460: Chemotaxis protein [K02557]
sigA (PATL70BA_3116): RNA polymerase primary sigma factor [K03086]
rpoN (PATL70BA_0910): RNA polymerase sigma-54 factor [K03092]
